Oxidative phosphorylation in Caballeronia novacaledonica

Class: Energy metabolism. Proteins placed by automatic annotation (unreviewed entries).

Member: cytochrome-c oxidase (EC 7.1.1.9). Genes: NOV72_04620 (A0A2U3IB23), NOV72_05768 (A0A2U3IEC1)
  4 Fe(II)-[cytochrome c] + O2 + 8 H(+)(in) = 4 Fe(III)-[cytochrome c] + 2 H2O + 4 H(+)(out) [RHEA:11436]
